Predicted complex PEX16-SLC39A12-TMEM143
Organism: Homo sapiens
Complex Portal accession: CPX-19968

Components:
- SLC39A12 (Zinc transporter ZIP12, UniProt Q504Y0)
- TMEM143 (Transmembrane protein 143, UniProt Q96AN5)
- PEX16 (Peroxisomal membrane protein PEX16, UniProt Q9Y5Y5)

hu.MAP: huMAP3_00771.1
Evidence: machine learning method evidence used in automatic assertion (ECO:0008004)